A KEGG organism pathway
Organism: Corynebacterium pseudogenitalium (Prokaryotes > Bacteria > Actinomycetota > Corynebacterium)
Genes are placed on KEGG's reference pathway by orthology. The organism may not use every step.
Only part of this genome's gene assignments is listed here.

Reaction sequence 1 (genes listed for only part of it):
(1) L-Aspartate => 4-Phospho-L-aspartate. Reaction R00480.
(2) 4-Phospho-L-aspartate => L-Aspartate 4-semialdehyde. L-Aspartate 4-semialdehyde + Orthophosphate + NADP+ <=> 4-Phospho-L-aspartate + NADPH + H+ (R02291, EC 1.2.1.11). Catalysed by aspartate-semialdehyde dehydrogenase: KBP54_00790.
(3) L-Aspartate 4-semialdehyde => (2S,4S)-4-Hydroxy-2,3,4,5-tetrahydrodipicolinate. L-Aspartate 4-semialdehyde + Pyruvate <=> (2S,4S)-4-Hydroxy-2,3,4,5-tetrahydrodipicolinate + H2O (R10147, EC 4.3.3.7). Catalysed by 4-hydroxy-tetrahydrodipicolinate synthase: dapA (KBP54_06815).
(4) (2S,4S)-4-Hydroxy-2,3,4,5-tetrahydrodipicolinate => 2,3,4,5-Tetrahydrodipicolinate. 2,3,4,5-Tetrahydrodipicolinate + NAD+ + H2O <=> (2S,4S)-4-Hydroxy-2,3,4,5-tetrahydrodipicolinate + NADH + H+ (R04198, EC 1.17.1.8). Catalysed by 4-hydroxy-tetrahydrodipicolinate reductase: dapB (KBP54_06825). Alternatively: 2,3,4,5-Tetrahydrodipicolinate + NADP+ + H2O <=> (2S,4S)-4-Hydroxy-2,3,4,5-tetrahydrodipicolinate + NADPH + H+ (R04199, EC 1.17.1.8). Catalysed by 4-hydroxy-tetrahydrodipicolinate reductase: dapB.
(5) 2,3,4,5-Tetrahydrodipicolinate => L-2-Amino-6-oxoheptanedioate. L-2-Amino-6-oxoheptanedioate <=> 2,3,4,5-Tetrahydrodipicolinate + H2O (R04336). Non-enzymatic.
(6) L-2-Amino-6-oxoheptanedioate <=> meso-2,6-Diaminoheptanedioate. meso-2,6-Diaminoheptanedioate + NADP+ + H2O <=> L-2-Amino-6-oxoheptanedioate + Ammonia + NADPH + H+ (R02755, EC 1.4.1.16). Catalysed by diaminopimelate dehydrogenase: KBP54_10680.
(7) meso-2,6-Diaminoheptanedioate => L-Lysine. meso-2,6-Diaminoheptanedioate <=> L-Lysine + CO2 (R00451, EC 4.1.1.20). Catalysed by diaminopimelate decarboxylase: lysA (KBP54_04790).

This pathway is Lysine biosynthesis - Corynebacterium pseudogenitalium.
KEGG pathway cpsl00300
Class: Metabolism > Amino acid metabolism

Modules complete in this genome:
  Lysine biosynthesis, DAP dehydrogenase pathway, aspartate => lysine (M00526)
